# Solute transport > carrier-mediated transport > ZIP family > metal cation transporter (IAR)

Organism: Avicennia marina
Source: MapMan bin assignment (PLAZA 5.0)

Genes assigned to this bin (2):
- MSTRG.13650
- MSTRG.2102

Identifier: 24.2.11.3
Parent bin: Solute transport > carrier-mediated transport > ZIP family
